Peptidyl-diphthamide biosynthesis in Drosophila kikkawai

Class: Protein modification. Proteins placed by automatic annotation (unreviewed entries).

Member: diphthine--ammonia ligase (EC 6.3.1.14). Genes: LOC108079323 (A0A6P4J0Z0)
  diphthine-[translation elongation factor 2] + NH4(+) + ATP = diphthamide-[translation elongation factor 2] + AMP + diphosphate + H(+) [RHEA:19753]
Member: 2-(3-amino-3-carboxypropyl)histidine synthase (EC 2.5.1.108). Genes: Dph1 (A0A6P4HY85)
  L-histidyl-[translation elongation factor 2] + S-adenosyl-L-methionine = 2-[(3S)-amino-3-carboxypropyl]-L-histidyl-[translation elongation factor 2] + S-methyl-5'-thioadenosine + H(+) [RHEA:36783]
Member: diphthine methyl ester synthase (EC 2.1.1.314). Genes: Dph5 (A0A6P4JJM8)
  2-[(3S)-amino-3-carboxypropyl]-L-histidyl-[translation elongation factor 2] + 4 S-adenosyl-L-methionine = diphthine methyl ester-[translation elongation factor 2] + 4 S-adenosyl-L-homocysteine + 3 H(+) [RHEA:42652]
Other members. Genes: Dph2 (A0A6P4I3L4)
